Galactose metabolism in Leptospira kanakyensis

Class: Carbohydrate metabolism. Proteins placed by automatic annotation (unreviewed entries).

Member: UDP-glucose 4-epimerase (EC 5.1.3.2). Genes: galE (EHQ18_13610, A0A6N4QBH0)
  UDP-alpha-D-glucose = UDP-alpha-D-galactose [RHEA:22168]
